MapMan bin: Protein biosynthesis > ribosome biogenesis > small ribosomal subunit (SSU) > SSU proteome > component RPS23
Species: Carpinus fangiana
Database: MapMan bin assignment (PLAZA 5.0)
Identifier: 17.1.3.1.24
Parent bin: Protein biosynthesis > ribosome biogenesis > small ribosomal subunit (SSU) > SSU proteome

Genes assigned to this bin (1):
- Cfa001594
